leucopelargonidin and leucocyanidin biosynthesis

Organism: Cicer arietinum ICC4958
Source: Carietinum_icc4958Cyc enzyme list, placed on PMN pathways by enzyme name (computationally predicted pathway/genome database)

Reactions in order:
1. (+)-dihydrokaempferol + NADPH + dioxygen => (+)-taxifolin + NADP+ + H2O (EC 1.14.13.21; RXN-525)
   enzyme: flavonoid 3'-monooxygenase, encoded by Ca_24495, Ca_25261, Ca_02924, Ca_09744, Ca_10220, Ca_21382
2. (2S)-eriodictyol + dioxygen + 2-oxoglutarate => (+)-taxifolin + CO2 + succinate (EC 1.14.11.9; RXN-7775)
   no enzyme is linked to this step in the database
3. (+)-taxifolin + NADPH + 2 H+ => (2R,3S,4S)-leucocyanidin + NADP+ (EC 1.1.1.219; RXN-600)
   enzyme: dihydroflavonol 4-reductase, encoded by Ca_02059, Ca_08784, Ca_08785, Ca_16629, Ca_17100, Ca_29786
   follows step 1
4. (+)-dihydrokaempferol + NADPH + H+ => (2R,3S,4S)-leucopelargonidin + NADP+ (EC 1.1.1.219; DIHYDROKAEMPFEROL-4-REDUCTASE-RXN)
   no enzyme is linked to this step in the database

Genes (12): Ca_24495, Ca_25261, Ca_02924, Ca_09744, Ca_10220, Ca_21382, Ca_02059, Ca_08784, Ca_08785, Ca_16629, Ca_17100, Ca_29786

Identifier: PWY1F-823
Pathway class: Leucoanthocyanidin (flavan-3,4-diols) Biosynthesis
Linked pathways: proanthocyanidins biosynthesis from flavanols -> anthocyanin biosynthesis; (2R,3S,4S)-leucocyanidin -> proanthocyanidins biosynthesis from flavanols -> anthocyanin biosynthesis; (2R,3S,4S)-leucopelargonidin -> proanthocyanidins biosynthesis from flavanols -> anthocyanin biosynthesis; (+)-dihydrokaempferol -> flavonoid biosynthesis; (2S)-naringenin -> flavonoid biosynthesis
Evidence in the reference record: experimental
References: PMID 12828368, 12435592, 15720617, 11402179, 11287230, 10504566, 10536025, 8223617, 8685272, 11030432

Summary (from the reference record of this pathway):
General background: Leucoanthocyanidins such as leucopelargonidin and leucocyanidin are colorless intermediates in the biosynthetic course to build up the corresponding colored anthocyanins (anthocyanin biosynthesis) [PMID 12828368]. Leucoanthocyanidins are compounds at a branch-point embedded in that metabolic sequence. They either can be oxidized to form anthocyanins or can be reduced to serve as precursors for catechins and proanthocyanins (proanthocyanidins biosynthesis from flavanols) [PMID 12435592] [PMID 15720617]. As such leucoanthocyanidins represent an important regulatory point to feed a range of flavonoid subclasses of diverse biological properties [PMID 11402179]. Flavonoids are extensively modified by a number of reactions such as hydroxylation, methylation, glycosylation and acylation. The hydroxylation of the flavonoid B-ring at the 3',4' or 5' position leads to a variety of flavonoids contributing to different colors of flowers and seeds [PMID 11287230]. The monohydroxylated leucopelargonidin and the dihydroxylated leucocyanidin give rise to anthocyanins adding red/pink colors to a broad variety of plants, including Arabidopsis thaliana [PMID 10504566] [PMID 10536025]. About the pathway: Leucopelargonidin and leucocyanidin derive from dihydrokaempferol and dihydroquercetin, respectively which, in turn are either formed by a Fe2+/oxoglutarate-dependent hydroxylation of naringenin to generate dihydrokaempferol and eriodictyol to make dihydroquercetin [PMID 8223617] [PMID 8685272] or a cytochrome P450-dependent monooxygenase (flavonoid 3'hydroxylase) which hydroxylates dihydrokaempferol to form dihydroquercetin [PMID 11030432]. The discernible step in the biosynthetic route towards leucoanthocyanidins is the stereospecific reduction of (2R,3R)-dihydroflavonols carried out by dihydroflavonol 4-reductase. The enzyme exhibits a pronounced substrate specificity which determines a visible pattern of anthocyanins, catechins and proanthocyanidins indicative for certain species [PMID 12435592]. The lack of the B-ring modifying enzyme flavonoid 3',5'-hydroxylase catalyzing the formation of 3',4',5'-pentahydroxylated compounds and derivatives thereof (e.g. dihydromyricetin) in Arabidopsis [PMID 10536025] prevents the biosynthesis of the glucosylated anthocyanidins delphinidin, petunidin and malvidin, contributing to the blue/violet colors in plants (compare leucodelphinidin biosynthesis).
